TGF-beta signaling pathway - Scyliorhinus torazame (cloudy catshark)
KEGG pathway stoz04350
Organism: Scyliorhinus torazame (cloudy catshark) (Eukaryotes > Animals > other Vertebrates > Cartilaginous fishes)
Projected from a reference pathway through KEGG orthologs, so not all of it need apply to this organism.
Only part of this genome's gene assignments is listed here.
Class: Environmental Information Processing > Signal transduction

Interactions and regulation (reference wiring, genes placed by orthology):
  Key: -> activation, -| inhibition, => induced expression, =| repressed expression, --- binding, -+- dissociation, ..> indirect effect, -/- lost interaction, ... state change.
  bmp4 -> bmpr1aa/bmpr1ba
  bmpr1aa/bmpr1ba -> smad1/smad9/140426986 [SMAD5] (phosphorylation)
  bmpr1aa/bmpr1ba --- bmpr2b/140387977 [ACVR2A]
  nbl1 -| bmp4/bmp5
  bmp4/bmp5 -> bmpr2b
  smad1/smad9/140426986 [SMAD5] -> 140409179 [SMAD4]
  bambia -| bmpr1aa/bmpr1ba
  mapk1 -| smad1/smad9/140426986 [SMAD5]; smad2
  smad2 -> 140409179 [SMAD4]
  bambia -| 140385322 [TGFBR1]
  140385322 [TGFBR1] -> smad2 (phosphorylation)
  smurf1/smurf2 -| 140385322 [TGFBR1]
  140426304 [MADHIP] -+- smad2
  the complex of 140425033 [CUL1] + 140403836 [RBX1] -| smad2
  skia --- the complex of hdac1/140410797 [HDAC1_2] + sin3aa
  the complex of skia + hdac1/140410797 [HDAC1_2] + sin3aa -| 140409179 [SMAD4]
  ppp2cb/140386516 [PPP2R1]/140427023 [PPP2C] -> rps6kb1b (dephosphorylation)
  the complex of 140409179 [SMAD4] + smad2 => pitx2

Genes:
  140425033: cullin 1 [K03347]
  140386516: serine/threonine-protein phosphatase 2A 65 kDa regulatory subunit A beta isoform-like isoform X1 [K03456]
  140403836: E3 ubiquitin-protein ligase RBX1 [K03868; EC 2.3.2.32]
  mapk1 (140410348): mitogen-activated protein kinase 1/3 [K04371; EC 2.7.11.24]
  ppp2cb (140408339): serine/threonine-protein phosphatase 2A catalytic subunit [K04382; EC 3.1.3.16]
  140427023: serine/threonine-protein phosphatase 2A catalytic subunit [K04382; EC 3.1.3.16]
  smad2 (140409198): mothers against decapentaplegic homolog 2 [K04500]
  140409179: mothers against decapentaplegic homolog 4 [K04501]
  rock1 (140385580): Rho-associated protein kinase 1 [K04514; EC 2.7.11.39]
  bmp4 (140400589): bone morphogenetic protein 4 [K04662]
  bmp5 (140410457): bone morphogenetic protein 5 [K04663]
  140387977: activin receptor type-2A [K04670; EC 2.7.11.30]
  bmpr2b (140395649): bone morphogenetic protein receptor type-2 [K04671; EC 2.7.11.30]
  bmpr1aa (140403670): bone morphogenetic protein receptor type-1A [K04673; EC 2.7.11.30]
  140385322: TGF-beta receptor type-1 [K04674; EC 2.7.11.30]
  smad1 (140408641): mothers against decapentaplegic homolog 1 [K04676]
  smurf1 (140394092): E3 ubiquitin ligase SMURF1/2 [K04678; EC 2.3.2.26]
  smurf2 (140395661): E3 ubiquitin ligase SMURF1/2 [K04678; EC 2.3.2.26]
  140426304: MAD, mothers against decapentaplegic interacting protein [K04679]
  pitx2 (140408531): paired-like homeodomain transcription factor 2 [K04686]
  rps6kb1b (140386970): ribosomal protein S6 kinase beta [K04688; EC 2.7.11.1]
  140410797: histone deacetylase 1/2 [K06067; EC 3.5.1.98]
  hdac1 (140411156): histone deacetylase 1/2 [K06067; EC 3.5.1.98]
  bambia (140424860): BMP and activin membrane-bound inhibitor [K10162]
  sin3aa (140404464): paired amphipathic helix protein Sin3a [K11644]
  tgfb2 (140425245): transforming growth factor beta-2 [K13376]
  bmpr1ba (140408301): bone morphogenetic protein receptor type-1B [K13578; EC 2.7.11.30]
  140424755: activin receptor type-2B [K13596; EC 2.7.11.30]
  smad9 (140391955): mothers against decapentaplegic homolog 5 [K16790]
  140426986: mothers against decapentaplegic homolog 5 [K16790]
  nbl1 (140392714): neuroblastoma suppressor of tumorigenicity 1 [K19558]
  140399657: epithelial membrane protein 3 [K26257]
  skia (140392621): Ski oncogene [K26503]
